Pentose phosphate pathway - Xanthomonas cucurbitae
KEGG pathway xcz00030
Organism: Xanthomonas cucurbitae (Prokaryotes > Bacteria > other Gammaproteobacteria > Xanthomonas)
The steps and any description are KEGG's general ones. This genome's genes are matched to them by orthology.
Only part of this genome's gene assignments is listed here.
Class: Metabolism > Carbohydrate metabolism

Pentose phosphate pathway, oxidative phase, glucose-6P => ribulose-5P (module M00006, complete in this genome):
1) beta-D-Glucose 6-phosphate => D-Glucono-1,5-lactone 6-phosphate. beta-D-Glucose 6-phosphate + NADP+ <=> D-Glucono-1,5-lactone 6-phosphate + NADPH + H+ (R02736, EC 1.1.1.363, 1.1.1.49). Catalysed by glucose-6-phosphate 1-dehydrogenase: EBN15_01330, zwf (EBN15_11105). Alternatively: beta-D-Glucose 6-phosphate + NAD+ <=> D-Glucono-1,5-lactone 6-phosphate + NADH + H+ (R10907, EC 1.1.1.363). Catalysed by glucose-6-phosphate 1-dehydrogenase: EBN15_01330, zwf.
2) D-Glucono-1,5-lactone 6-phosphate => 6-Phospho-D-gluconate. D-Glucono-1,5-lactone 6-phosphate + H2O <=> 6-Phospho-D-gluconate (R02035, EC 3.1.1.31). Catalysed by 6-phosphogluconolactonase: pgl (EBN15_11095).
3) 6-Phospho-D-gluconate => D-Ribulose 5-phosphate. 6-Phospho-D-gluconate + NADP+ <=> D-Ribulose 5-phosphate + CO2 + NADPH + H+ (R01528, EC 1.1.1.44). Catalysed by 6-phosphogluconate dehydrogenase: gnd (EBN15_15995). Alternatively: 6-Phospho-D-gluconate + NAD+ <=> D-Ribulose 5-phosphate + CO2 + NADH + H+ (R10221, EC 1.1.1.343). Catalysed by 6-phosphogluconate dehydrogenase: gnd.

Pentose phosphate pathway, non-oxidative phase, fructose-6P => ribose-5P (module M00007, complete in this genome):
1) D-Fructose 6-phosphate + D-Glyceraldehyde 3-phosphate <=> D-Erythrose 4-phosphate + D-Xylulose 5-phosphate (R01067, EC 2.2.1.1). Catalysed by transketolase: tkt (EBN15_14905).
2) D-Erythrose 4-phosphate + D-Fructose 6-phosphate <=> Sedoheptulose 7-phosphate + D-Glyceraldehyde 3-phosphate. Sedoheptulose 7-phosphate + D-Glyceraldehyde 3-phosphate <=> D-Erythrose 4-phosphate + D-Fructose 6-phosphate (R08575, EC 2.2.1.2). Catalysed by transaldolase: EBN15_03465.
3) Sedoheptulose 7-phosphate + D-Glyceraldehyde 3-phosphate <=> D-Ribose 5-phosphate + D-Xylulose 5-phosphate (R01641, EC 2.2.1.1). Catalysed by transketolase: tkt.
4) D-Xylulose 5-phosphate <=> D-Ribulose 5-phosphate. D-Ribulose 5-phosphate <=> D-Xylulose 5-phosphate (R01529, EC 5.1.3.1). Catalysed by ribulose-phosphate 3-epimerase: EBN15_02200.
5) D-Ribulose 5-phosphate <=> D-Ribose 5-phosphate. D-Ribose 5-phosphate <=> D-Ribulose 5-phosphate (R01056, EC 5.3.1.6). Catalysed by ribose 5-phosphate isomerase A: rpiA (EBN15_15240); ribose 5-phosphate isomerase B: EBN15_19410.

Entner-Doudoroff pathway, glucose-6P => glyceraldehyde-3P + pyruvate (module M00008, complete in this genome):
1) beta-D-Glucose 6-phosphate => D-Glucono-1,5-lactone 6-phosphate. Reaction R02736 (EBN15_01330, zwf), as in step 1 of module M00006.
2) D-Glucono-1,5-lactone 6-phosphate => 6-Phospho-D-gluconate. Reaction R02035 (pgl), as in step 2 of module M00006.
3) 6-Phospho-D-gluconate => 2-Dehydro-3-deoxy-6-phospho-D-gluconate. 6-Phospho-D-gluconate <=> 2-Dehydro-3-deoxy-6-phospho-D-gluconate + H2O (R02036, EC 4.2.1.12). Catalysed by phosphogluconate dehydratase: EBN15_11090.
4) 2-Dehydro-3-deoxy-6-phospho-D-gluconate <=> D-Glyceraldehyde 3-phosphate + Pyruvate (R05605, EC 4.1.2.14). Catalysed by 2-dehydro-3-deoxyphosphogluconate aldolase / (4S)-4-hydroxy-2-oxoglutarate aldolase: EBN15_11085.

Further reactions:
* D-Fructose 6-phosphate => D-Fructose 1,6-bisphosphate. ATP + D-Fructose 6-phosphate <=> ADP + D-Fructose 1,6-bisphosphate (R00756, EC 2.7.1.11). Catalysed by ATP-dependent phosphofructokinase / diphosphate-dependent phosphofructokinase: EBN15_15355.
* D-Fructose 1,6-bisphosphate <=> D-Glyceraldehyde 3-phosphate. D-Fructose 1,6-bisphosphate <=> Glycerone phosphate + D-Glyceraldehyde 3-phosphate (R01068, EC 4.1.2.13). Catalysed by fructose-bisphosphate aldolase, class I: EBN15_14785.
* D-Ribose 5-phosphate <=> 5-Phospho-alpha-D-ribose 1-diphosphate. ATP + D-Ribose 5-phosphate <=> AMP + 5-Phospho-alpha-D-ribose 1-diphosphate (R01049, EC 2.7.6.1). Catalysed by ribose-phosphate pyrophosphokinase: EBN15_03670.
* 2-Dehydro-3-deoxy-D-gluconate => 2-Dehydro-3-deoxy-6-phospho-D-gluconate. ATP + 2-Dehydro-3-deoxy-D-gluconate <=> ADP + 2-Dehydro-3-deoxy-6-phospho-D-gluconate (R01541, EC 2.7.1.45). Catalysed by 2-dehydro-3-deoxygluconokinase: EBN15_01035.
* D-Fructose 6-phosphate <=> D-Fructose 1,6-bisphosphate. Diphosphate + D-Fructose 6-phosphate <=> Orthophosphate + D-Fructose 1,6-bisphosphate (R00764, EC 2.7.1.90). Catalysed by ATP-dependent phosphofructokinase / diphosphate-dependent phosphofructokinase: EBN15_15355.
* D-Fructose 1,6-bisphosphate => D-Fructose 6-phosphate. D-Fructose 1,6-bisphosphate + H2O <=> D-Fructose 6-phosphate + Orthophosphate (R00762, EC 3.1.3.11). Catalysed by fructose-1,6-bisphosphatase I: EBN15_00990.
* D-Gluconic acid => 6-Phospho-D-gluconate. ATP + D-Gluconic acid <=> ADP + 6-Phospho-D-gluconate (R01737, EC 2.7.1.12). Catalysed by gluconokinase: EBN15_00590.
* D-Gluconic acid <=> 2-Keto-D-gluconic acid. D-Gluconic acid + NADP+ <=> 2-Keto-D-gluconic acid + NADPH + H+ (R01739, EC 1.1.1.215). Catalysed by glyoxylate/hydroxypyruvate/2-ketogluconate reductase: EBN15_08515.
* D-Glucono-1,5-lactone => D-Gluconic acid. D-Glucono-1,5-lactone + H2O <=> D-Gluconic acid (R01519, EC 3.1.1.17). Catalysed by gluconolactonase: EBN15_19725.
* D-Ribose <=> D-Ribose 5-phosphate. ATP + D-Ribose <=> ADP + D-Ribose 5-phosphate (R01051, EC 2.7.1.15). Catalysed by ribokinase: EBN15_03130.
* alpha-D-Ribose 1-phosphate <=> D-Ribose 5-phosphate (R01057, EC 5.4.2.2). Catalysed by phosphomannomutase / phosphoglucomutase: EBN15_18370.
* Deoxyribose <=> 2-Deoxy-D-ribose 5-phosphate. 2-Deoxy-D-ribose 5-phosphate + ADP <=> Deoxyribose + ATP (R02750, EC 2.7.1.15). Catalysed by ribokinase: EBN15_03130.

Modules complete in this genome:
* Glucuronate degradation, glucuronate => pyruvate + glyceraldehyde-3P (M00061)
* PRPP biosynthesis, ribose-5P => PRPP (M00005)
* Pentose phosphate pathway, oxidative phase, glucose-6P => ribulose-5P (M00006)
* Pentose phosphate pathway, non-oxidative phase, fructose-6P => ribose-5P (M00007)
* Entner-Doudoroff pathway, glucose-6P => glyceraldehyde-3P + pyruvate (M00008)
